Organism: Pusillimonas noertemannii. Proteins placed by automatic annotation (unreviewed entries).

Sub-pathway: 7,8-diaminononanoate from 8-amino-7-oxononanoate (SAM route)
Step 1 of 1: adenosylmethionine--8-amino-7-oxononanoate transaminase (EC 2.6.1.62). Genes: bioA (C7440_2498, A0A2U1CL85)
  (8S)-8-amino-7-oxononanoate + S-adenosyl-L-methionine = S-adenosyl-4-methylsulfanyl-2-oxobutanoate + (7R,8S)-7,8-diammoniononanoate [RHEA:16861]

Sub-pathway: biotin from 7,8-diaminononanoate
Step 1 of 2: dethiobiotin synthase (EC 6.3.3.3). Genes: bioD (C7440_2500, A0A2U1CL70)
  (7R,8S)-7,8-diammoniononanoate + CO2 + ATP = (4R,5S)-dethiobiotin + ADP + phosphate + 3 H(+) [RHEA:15805]
Step 2 of 2: biotin synthase (EC 2.8.1.6). Genes: bioB (C7440_0745, A0A2U1CR25)
  (4R,5S)-dethiobiotin + (sulfur carrier)-SH + 2 reduced [2Fe-2S]-[ferredoxin] + 2 S-adenosyl-L-methionine = (sulfur carrier)-H + biotin + 2 5'-deoxyadenosine + 2 L-methionine + 2 oxidized [2Fe-2S]-[ferredoxin] [RHEA:22060]

Not placed at a step:
Member: 8-amino-7-oxononanoate synthase (EC 2.3.1.47). Genes: bioF (C7440_2499, A0A2U1CLA0)
  6-carboxyhexanoyl-[ACP] + L-alanine + H(+) = (8S)-8-amino-7-oxononanoate + holo-[ACP] + CO2 [RHEA:42288]

Pathway: biotin biosynthesis (cofactor biosynthesis) in Pusillimonas noertemannii.
